Pathway: Glycolysis / Gluconeogenesis - Guyparkeria halophila
KEGG pathway ghl00010
Organism: Guyparkeria halophila (Prokaryotes > Bacteria > other Gammaproteobacteria > Guyparkeria)
Derived from the reference map by orthology, which does not show that the pathway is active here.
Class: Metabolism > Carbohydrate metabolism

[Glycolysis, core module involving three-carbon compounds (module M00002, complete in this genome)]
(1) Glycerone phosphate <=> D-Glyceraldehyde 3-phosphate. D-Glyceraldehyde 3-phosphate <=> Glycerone phosphate (R01015, EC 5.3.1.1). Catalysed by triosephosphate isomerase (TIM): GM160_04760.
(2) D-Glyceraldehyde 3-phosphate <=> 3-Phospho-D-glyceroyl phosphate. D-Glyceraldehyde 3-phosphate + Orthophosphate + NAD+ <=> 3-Phospho-D-glyceroyl phosphate + NADH + H+ (R01061, EC 1.2.1.12). Catalysed by glyceraldehyde 3-phosphate dehydrogenase (phosphorylating): gap (GM160_10790).
(3) 3-Phospho-D-glyceroyl phosphate <=> 3-Phospho-D-glycerate. ATP + 3-Phospho-D-glycerate <=> ADP + 3-Phospho-D-glyceroyl phosphate (R01512, EC 2.7.2.3). Catalysed by phosphoglycerate kinase: pgk (GM160_10785).
(4) 3-Phospho-D-glycerate <=> 2-Phospho-D-glycerate. 2-Phospho-D-glycerate <=> 3-Phospho-D-glycerate (R01518, EC 5.4.2.12). Catalysed by 2,3-bisphosphoglycerate-independent phosphoglycerate mutase: GM160_00640.
(5) 2-Phospho-D-glycerate <=> Phosphoenolpyruvate. 2-Phospho-D-glycerate <=> Phosphoenolpyruvate + H2O (R00658, EC 4.2.1.11). Catalysed by enolase 1/2/3: GM160_04740.
(6) Phosphoenolpyruvate => Pyruvate. ATP + Pyruvate <=> ADP + Phosphoenolpyruvate (R00200, EC 2.7.1.40). Catalysed by pyruvate kinase: GM160_03805, pyk (GM160_10780).

[Pyruvate oxidation, pyruvate => acetyl-CoA (module M00307, complete in this genome)]
(1) Pyruvate + Thiamin diphosphate => 2-(alpha-Hydroxyethyl)thiamine diphosphate. Pyruvate + Thiamin diphosphate <=> 2-(alpha-Hydroxyethyl)thiamine diphosphate + CO2 (R00014, EC 1.2.4.1). Catalysed by pyruvate dehydrogenase E1 component: aceE (GM160_06190).
(2) 2-(alpha-Hydroxyethyl)thiamine diphosphate + Enzyme N6-(lipoyl)lysine <=> [Dihydrolipoyllysine-residue acetyltransferase] S-acetyldihydrolipoyllysine + Thiamin diphosphate (R03270, EC 1.2.4.1). Catalysed by pyruvate dehydrogenase E1 component: aceE.
(3) [Dihydrolipoyllysine-residue acetyltransferase] S-acetyldihydrolipoyllysine <=> Acetyl-CoA + Enzyme N6-(dihydrolipoyl)lysine. Acetyl-CoA + Enzyme N6-(dihydrolipoyl)lysine <=> CoA + [Dihydrolipoyllysine-residue acetyltransferase] S-acetyldihydrolipoyllysine (R02569, EC 2.3.1.12). Catalysed by pyruvate dehydrogenase E2 component (dihydrolipoyllysine-residue acetyltransferase): aceF (GM160_06195).
- Alternative to steps 1-3: Pyruvate => Acetyl-CoA. Pyruvate + CoA + NAD+ <=> Acetyl-CoA + CO2 + NADH + H+ (R00209, EC 1.2.1.104). Catalysed by pyruvate dehydrogenase E1 component: aceE; dihydrolipoyl dehydrogenase: lpdA (GM160_06200); pyruvate dehydrogenase E2 component (dihydrolipoyllysine-residue acetyltransferase): aceF.
(4) Enzyme N6-(dihydrolipoyl)lysine <=> Enzyme N6-(lipoyl)lysine. Enzyme N6-(dihydrolipoyl)lysine + NAD+ <=> Enzyme N6-(lipoyl)lysine + NADH + H+ (R07618, EC 1.8.1.4). Catalysed by dihydrolipoyl dehydrogenase: lpdA.

[Glycolysis (Embden-Meyerhof pathway), glucose => pyruvate (module M00001, partly present)]
(1) alpha-D-Glucose => alpha-D-Glucose 6-phosphate. ATP + alpha-D-Glucose <=> ADP + alpha-D-Glucose 6-phosphate (R01786, EC 2.7.1.2). Catalysed by glucokinase: GM160_06950.
(2) alpha-D-Glucose 6-phosphate <=> D-Fructose 6-phosphate (R13199, EC 5.3.1.9). Catalysed by glucose-6-phosphate isomerase: GM160_06530.
(3) D-Fructose 6-phosphate => D-Fructose 1,6-bisphosphate. Reaction R00756 or R05805. No gene is listed for this step.
(4) D-Fructose 1,6-bisphosphate <=> Glycerone phosphate + D-Glyceraldehyde 3-phosphate (R01068, EC 4.1.2.13). Catalysed by fructose-bisphosphate aldolase, class I: GM160_07175; fructose-bisphosphate aldolase, class II: GM160_10775.
(5) Glycerone phosphate <=> D-Glyceraldehyde 3-phosphate. Reaction R01015 (GM160_04760), as in step 1 of module M00002.
(6) D-Glyceraldehyde 3-phosphate <=> 3-Phospho-D-glyceroyl phosphate. Reaction R01061 (gap), as in step 2 of module M00002.
(7) 3-Phospho-D-glyceroyl phosphate <=> 3-Phospho-D-glycerate. Reaction R01512 (pgk), as in step 3 of module M00002.
(8) 3-Phospho-D-glycerate <=> 2-Phospho-D-glycerate. Reaction R01518 (GM160_00640), as in step 4 of module M00002.
(9) 2-Phospho-D-glycerate <=> Phosphoenolpyruvate. Reaction R00658 (GM160_04740), as in step 5 of module M00002.
(10) Phosphoenolpyruvate => Pyruvate. Reaction R00200 (GM160_03805, pyk), as in step 6 of module M00002.

[Further reactions]
- D-Fructose 1,6-bisphosphate => D-Fructose 6-phosphate. D-Fructose 1,6-bisphosphate + H2O <=> D-Fructose 6-phosphate + Orthophosphate (R00762, EC 3.1.3.11). Catalysed by fructose-1,6-bisphosphatase I: GM160_01105.
- beta-D-Glucose => beta-D-Glucose 6-phosphate. ATP + beta-D-Glucose <=> ADP + beta-D-Glucose 6-phosphate (R01600, EC 2.7.1.2). Catalysed by glucokinase: GM160_06950.
- alpha-D-Glucose 6-phosphate <=> beta-D-Glucose 6-phosphate (R02739, EC 5.1.3.15, 5.3.1.9). Catalysed by glucose-6-phosphate 1-epimerase: GM160_05800; glucose-6-phosphate isomerase: GM160_06530.
- alpha-D-Glucose 6-phosphate <=> beta-D-Fructose 6-phosphate (R02740, EC 5.3.1.9). Catalysed by glucose-6-phosphate isomerase: GM160_06530.
- Pyruvate <=> Phosphoenolpyruvate. ATP + Pyruvate + H2O <=> AMP + Phosphoenolpyruvate + Orthophosphate (R00199, EC 2.7.9.2). Catalysed by pyruvate, water dikinase: ppsA (GM160_07060).
- Acetate => Acetyl-CoA. ATP + Acetate + CoA <=> AMP + Diphosphate + Acetyl-CoA (R00235, EC 6.2.1.1). Catalysed by acetyl-CoA synthetase: acs (GM160_01700).
- D-Glucose 1-phosphate <=> alpha-D-Glucose 6-phosphate (R00959, EC 5.4.2.2). Catalysed by phosphoglucomutase: GM160_03140.

[Modules complete in this genome]
- Glycolysis, core module involving three-carbon compounds (M00002)
- Pyruvate oxidation, pyruvate => acetyl-CoA (M00307)
